One subsystem of Fusarium_fujikuroi_gca_900096505.version_1-O--86.3471133838301 (zoey-rw/soil_microbe_GEMs), a genome-scale metabolic model of Fusarium fujikuroi: 19 reactions and 23 genes.
The model file names no subsystems; reactions are grouped by the subsystem or pathway that their identifiers have in BiGG, VMH, KEGG or MetaCyc, so a group may be only a fragment of its pathway.

- ATP(4-) + TRNA(Tyr) + L-tyrosine zwitterion -> AMP(2-) + diphosphate(3-) + Tyr-tRNA(Tyr) in the cytosol. L-Tyrosine:tRNA(Tyr) ligase (AMP-forming) (6.1.1.1), encoded by SCV32936.
- ATP(4-) + L-methionine zwitterion + TRNA(Met) -> AMP(2-) + Met-tRNA(Met) + diphosphate(3-) in the cytosol. L-Methionine:tRNAMet ligase (AMP-forming) (6.1.1.10), encoded by SCV57996 or SCV35476.
- ATP(4-) + L-serine zwitterion + TRNA(Ser) -> AMP(2-) + diphosphate(3-) + Ser-tRNA(Ser) in the cytosol. L-Serine:tRNA(Ser) ligase (AMP-forming) (6.1.1.11), encoded by SCV42839.
- L-aspartate + ATP(4-) + TRNA(Asp) -> AMP(2-) + Asp-tRNA(Asp) + diphosphate(3-) in the cytosol. L-Aspartate:tRNA(Asp) ligase (AMP-forming) (6.1.1.12|6.1.1.23), encoded by SCV37906.
- ATP(4-) + glycine zwitterion + TRNA(Gly) -> AMP(2-) + Gly-tRNA(Gly) + diphosphate(3-) in the cytosol. glycine:tRNA(Gly) ligase (AMP-forming) (6.1.1.14), encoded by SCV25981.
- ATP(4-) + L-proline zwitterion + TRNA(Pro) -> AMP(2-) + diphosphate(3-) + Pro-tRNA(Pro) in the cytosol. L-proline:tRNA(Pro) ligase (AMP-forming) (6.1.1.15), encoded by SCV51453.
- ATP(4-) + L-cysteine zwitterion + TRNA(Cys) -> AMP(2-) + Cys-tRNA(Cys) + diphosphate(3-) in the cytosol. L-Cysteine:tRNA(Cys) ligase (AMP-forming) (6.1.1.16), encoded by SCV54452.
- ATP(4-) + L-glutamine zwitterion + TRNA(Gln) -> AMP(2-) + Gln-tRNA(Gln) + diphosphate(3-) in the cytosol. L-Glutamine:tRNA(Gln) ligase (AMP-forming) (6.1.1.18), encoded by SCV30059.
- L-argininium + ATP(4-) + TRNA(Arg) -> AMP(2-) + Arg-tRNA(Arg) + diphosphate(3-) in the cytosol. L-Arginine:tRNA(Arg) ligase (AMP-forming) (6.1.1.19), encoded by SCV25399 or SCV32965.
- ATP(4-) + TRNA(Trp) + L-tryptophan zwitterion -> AMP(2-) + diphosphate(3-) + Trp-tRNA(Trp) in the cytosol. L-Tryptophan -tRNA(Trp) ligase (AMP-forming) (6.1.1.2), encoded by SCV29081.
- ATP(4-) + L-phenylalanine zwitterion + TRNA(Phe) -> AMP(2-) + Phe-tRNA(Phe) + diphosphate(3-) in the cytosol. L-Phenylalanine:tRNA(Ala) ligase (AMP-forming) (6.1.1.20), encoded by SCV53117.
- ATP(4-) + L-histidine zwitterion + TRNA(His) -> AMP(2-) + His-tRNA(His) + diphosphate(3-) in the cytosol. L-Histidine:tRNA(His) ligase (AMP-forming) (6.1.1.21), encoded by SCV25853.
- L-asparagine zwitterion + ATP(4-) + TRNA(Asn) -> AMP(2-) + Asn-tRNA(Asn) + diphosphate(3-) in the cytosol. L-Asparagine:tRNA(Asn) ligase (AMP-forming) (6.1.1.22), encoded by SCV34726 or SCV56748.
- ATP(4-) + L-threonine zwitterion + TRNA(Thr) -> AMP(2-) + diphosphate(3-) + Thr-tRNA(Thr) in the cytosol. L-Threonine:tRNA(Thr) ligase (AMP-forming) (6.1.1.3), encoded by SCV31395.
- ATP(4-) + L-leucine zwitterion + TRNA(Leu) -> AMP(2-) + Leu-tRNA(Leu) + diphosphate(3-) in the cytosol. L-Leucine:tRNA(Leu) ligase (AMP-forming) (6.1.1.4), encoded by SCV54541.
- ATP(4-) + L-isoleucine zwitterion + TRNA(Ile) -> AMP(2-) + Ile-tRNA(Ile) + diphosphate(3-) in the cytosol. L-Isoleucine:tRNA(Ile) ligase (AMP-forming) (6.1.1.5), encoded by SCV56572.
- ATP(4-) + L-lysinium + TRNA(Lys) -> AMP(2-) + Lys-tRNA(Lys) + diphosphate(3-) in the cytosol. L-lysine:tRNALys ligase (AMP-forming) (6.1.1.6), encoded by SCV32506 or SCV35806.
- L-alanine zwitterion + ATP(4-) + TRNA(Ala) -> Ala-tRNA(Ala) + AMP(2-) + diphosphate(3-) in the cytosol. L-Alanine:tRNA(Ala) ligase (AMP-forming) (6.1.1.7), encoded by SCV32426.
- ATP(4-) + TRNA(Val) + L-valine zwitterion -> AMP(2-) + diphosphate(3-) + Val-tRNA(Val) in the cytosol. L-Valine:tRNAVal ligase (AMP-forming) (6.1.1.9), encoded by SCV25820.

Genes: SCV32936, SCV57996, SCV35476, SCV42839, SCV37906, SCV25981, SCV51453, SCV54452, SCV30059, SCV25399, SCV32965, SCV29081, SCV53117, SCV25853, SCV34726, SCV56748, SCV31395, SCV54541, SCV56572, SCV32506, SCV35806, SCV32426, SCV25820

Subsystem: Aminoacyl-tRNA biosynthesis